Folate biosynthesis - Apilactobacillus apisilvae
KEGG pathway aapi00790
Organism: Apilactobacillus apisilvae (Prokaryotes > Bacteria > Bacilli > Apilactobacillus)
Genes are placed on KEGG's reference pathway by orthology. The organism may not use every step.
Class: Metabolism > Metabolism of cofactors and vitamins

[Reactions]
Dihydropteroate => Dihydrofolate. ATP + Dihydropteroate + L-Glutamate <=> ADP + Orthophosphate + Dihydrofolate (R02237, EC 6.3.2.12, 6.3.2.17). Catalysed by dihydrofolate synthase / folylpolyglutamate synthase: MOO46_00800.
Dihydrofolate <=> Tetrahydrofolate. Tetrahydrofolate + NAD+ <=> Dihydrofolate + NADH + H+ (R00936, EC 1.5.1.3). Catalysed by dihydrofolate reductase: MOO46_02160.
Dihydrofolate <=> Tetrahydrofolate. Tetrahydrofolate + NADP+ <=> Dihydrofolate + NADPH + H+ (R00939, EC 1.5.1.3). Catalysed by dihydrofolate reductase: MOO46_02160.
Dihydrofolate <=> Folate. Dihydrofolate + NAD+ <=> Folate + NADH + H+ (R02235, EC 1.5.1.3). Catalysed by dihydrofolate reductase: MOO46_02160.
Folate => Tetrahydrofolate. Tetrahydrofolate + 2 NAD+ <=> Folate + 2 NADH + 2 H+ (R00937, EC 1.5.1.3). Catalysed by dihydrofolate reductase: MOO46_02160.
Tetrahydrofolate <=> THF-L-glutamate. ATP + Tetrahydrofolate + L-Glutamate <=> ADP + Orthophosphate + THF-L-glutamate (R00942, EC 6.3.2.17). Catalysed by dihydrofolate synthase / folylpolyglutamate synthase: MOO46_00800.
Folate => Tetrahydrofolate. Tetrahydrofolate + 2 NADP+ <=> Folate + 2 NADPH + 2 H+ (R00940, EC 1.5.1.3). Catalysed by dihydrofolate reductase: MOO46_02160.
Dihydrofolate <=> Folate. Dihydrofolate + NADP+ <=> Folate + NADPH + H+ (R02236, EC 1.5.1.3). Catalysed by dihydrofolate reductase: MOO46_02160.
7,8-Dihydrobiopterin => Tetrahydrobiopterin. Tetrahydrobiopterin + NADP+ <=> 7,8-Dihydrobiopterin + NADPH + H+ (R11765, EC 1.5.1.3). Catalysed by dihydrofolate reductase: MOO46_02160.
THF-polyglutamate <=> THF-polyglutamate. ATP + THF-polyglutamate(n) + L-Glutamate <=> ADP + Orthophosphate + THF-polyglutamate(n+1) (R04241, EC 6.3.2.17). Catalysed by dihydrofolate synthase / folylpolyglutamate synthase: MOO46_00800.
